# Ribosome - Borreliella spielmanii
KEGG pathway bspi03010
Organism: Borreliella spielmanii (Prokaryotes > Bacteria > Spirochaetota > Borreliella)
Genes are placed on KEGG's reference pathway by orthology. The organism may not use every step.
Class: Genetic Information Processing > Translation

[Genes]
  QIA25_01235: 30S ribosomal protein S1 [K02945]
  rpsB (QIA25_01215): 30S ribosomal protein S2 [K02967]
  rpsC (QIA25_03030): 30S ribosomal protein S3 [K02982]
  rpsD (QIA25_03685): 30S ribosomal protein S4 [K02986]
  rpsE (QIA25_03085): 30S ribosomal protein S5 [K02988]
  rpsF (QIA25_01175): 30S ribosomal protein S6 [K02990]
  rpsG (QIA25_02500): 30S ribosomal protein S7 [K02992]
  rpsH (QIA25_03070): 30S ribosomal protein S8 [K02994]
  rpsI (QIA25_02260): 30S ribosomal protein S9 [K02996]
  rpsJ (QIA25_02995): 30S ribosomal protein S10 [K02946]
  rpsK (QIA25_03115): 30S ribosomal protein S11 [K02948]
  rpsL (QIA25_02505): 30S ribosomal protein S12 [K02950]
  rpsM (QIA25_03110): 30S ribosomal protein S13 [K02952]
  QIA25_03065: type Z 30S ribosomal protein S14 [K02954]
  rpsO (QIA25_04670): 30S ribosomal protein S15 [K02956]
  rpsP (QIA25_04105): 30S ribosomal protein S16 [K02959]
  rpsQ (QIA25_03045): 30S ribosomal protein S17 [K02961]
  rpsR (QIA25_01165): 30S ribosomal protein S18 [K02963]
  rpsS (QIA25_03020): 30S ribosomal protein S19 [K02965]
  rpsT (QIA25_01755): 30S ribosomal protein S20 [K02968]
  rpsU (QIA25_01870): 30S ribosomal protein S21 [K02970]
  rplA (QIA25_02530): 50S ribosomal protein L1 [K02863]
  rplB (QIA25_03015): 50S ribosomal protein L2 [K02886]
  rplC (QIA25_03000): 50S ribosomal protein L3 [K02906]
  rplD (QIA25_03005): 50S ribosomal protein L4 [K02926]
  rplE (QIA25_03060): 50S ribosomal protein L5 [K02931]
  rplF (QIA25_03075): 50S ribosomal protein L6 [K02933]
  rplL (QIA25_02520): 50S ribosomal protein L7/L12 [K02935]
  rplI (QIA25_01160): 50S ribosomal protein L9 [K02939]
  rplJ (QIA25_02525): 50S ribosomal protein L10 [K02864]
  rplK (QIA25_02535): 50S ribosomal protein L11 [K02867]
  rplM (QIA25_02265): 50S ribosomal protein L13 [K02871]
  rplN (QIA25_03050): 50S ribosomal protein L14 [K02874]
  rplO (QIA25_03095): 50S ribosomal protein L15 [K02876]
  rplP (QIA25_03035): 50S ribosomal protein L16 [K02878]
  rplQ (QIA25_03125): 50S ribosomal protein L17 [K02879]
  rplR (QIA25_03080): 50S ribosomal protein L18 [K02881]
  rplS (QIA25_04125): 50S ribosomal protein L19 [K02884]
  rplT (QIA25_01525): 50S ribosomal protein L20 [K02887]
  rplU (QIA25_04535): 50S ribosomal protein L21 [K02888]
  rplV (QIA25_03025): 50S ribosomal protein L22 [K02890]
  rplW (QIA25_03010): 50S ribosomal protein L23 [K02892]
  rplX (QIA25_03055): 50S ribosomal protein L24 [K02895]
  QIA25_04580: 50S ribosomal protein L25/general stress protein Ctc [K02897]
  rpmA (QIA25_04545): 50S ribosomal protein L27 [K02899]
  rpmB (QIA25_02320): 50S ribosomal protein L28 [K02902]
  rpmC (QIA25_03040): 50S ribosomal protein L29 [K02904]
  rpmD (QIA25_03090): 50S ribosomal protein L30 [K02907]
  QIA25_01735: type B 50S ribosomal protein L31 [K02909]
  rpmF (QIA25_04140): 50S ribosomal protein L32 [K02911]
  rpmG (QIA25_02555): 50S ribosomal protein L33 [K02913]
  rpmH (QIA25_02790): 50S ribosomal protein L34 [K02914]
  rpmI (QIA25_01530): 50S ribosomal protein L35 [K02916]
  rpmJ (QIA25_03105): 50S ribosomal protein L36 [K02919]
  QIA25_02720: 16S ribosomal RNA [K01977]
  QIA25_02680: 23S ribosomal RNA [K01980]
